Pathway: Bacterial chemotaxis - Marisediminicola antarctica
KEGG pathway mant02030
Organism: Marisediminicola antarctica (Prokaryotes > Bacteria > Actinomycetota > Marisediminicola)
The steps and any description are KEGG's general ones. This genome's genes are matched to them by orthology.
Class: Cellular Processes > Cell motility

## Interactions and regulation (reference wiring, genes placed by orthology)
  Key: -> activation, -| inhibition, => induced expression, =| repressed expression, --- binding, -+- dissociation, ..> indirect effect, -/- lost interaction, ... state change.
  the complex of BHD05_02280 [fliN] + BHD05_02275 [fliM] + BHD05_02225 [fliG] ..> the complex of BHD05_02265 [motA] + BHD05_02270 [motB]
  D-Ribose -> BHD05_14900 [rbsB]

## Genes
  BHD05_14900: hypothetical protein [K10439]
  BHD05_02225: flagellar motor switch protein FliG [K02410]
  BHD05_02275: hypothetical protein [K02416]
  BHD05_02280: flagellar motor switch protein FliN [K02417]
  BHD05_02265: flagellar motor protein MotA [K02556]
  BHD05_02270: hypothetical protein [K02557]
